Lipoprotein biosynthesis (diacylglyceryl transfer) in Polystyrenella longa

Class: Protein modification. Proteins placed by automatic annotation (unreviewed entries).

Member: phosphatidylglycerol--prolipoprotein diacylglyceryl transferase (EC 2.5.1.145). Genes: lgt (Pla110_12580, A0A518CK07)
  L-cysteinyl-[prolipoprotein] + a 1,2-diacyl-sn-glycero-3-phospho-(1'-sn-glycerol) = an S-1,2-diacyl-sn-glyceryl-L-cysteinyl-[prolipoprotein] + sn-glycerol 1-phosphate + H(+) [RHEA:56712]
